Pathway: Cyanoamino acid metabolism - Spirosoma sp. KCTC 42546
KEGG pathway spik00460
Organism: Spirosoma sp. KCTC 42546 (Prokaryotes > Bacteria > Bacteroidota > Spirosoma)
The steps and any description are KEGG's general ones. This genome's genes are matched to them by orthology.
Only part of this genome's gene assignments is listed here.
Class: Metabolism > Metabolism of other amino acids

## Reactions
alpha-Aminopropiononitrile => Alanine. alpha-Aminopropiononitrile + 2 H2O <=> Alanine + Ammonia (R03542, EC 3.5.5.1). Catalysed by nitrilase: EXU85_31990.
gamma-Amino-gamma-cyanobutanoate => Glutamate. gamma-Amino-gamma-cyanobutanoate + 2 H2O <=> Glutamate + Ammonia (R01887, EC 3.5.5.1). Catalysed by nitrilase: EXU85_31990.
L-Asparagine => L-Aspartate. L-Asparagine + H2O <=> L-Aspartate + Ammonia (R00485, EC 3.5.1.1). Catalysed by L-asparaginase: EXU85_16645.
3-Cyano-L-alanine => gamma-Glutamyl-beta-cyanoalanine. 3-Cyano-L-alanine + L-Glutamate <=> gamma-Glutamyl-beta-cyanoalanine + H2O (R03970, EC 2.3.2.2). Catalysed by gamma-glutamyltranspeptidase / glutathione hydrolase: ggt (EXU85_07105), ggt (EXU85_13330), ggt (EXU85_28265).
3-Aminopropiononitrile => gamma-Glutamyl-beta-aminopropiononitrile. 3-Aminopropiononitrile + L-Glutamate <=> gamma-Glutamyl-beta-aminopropiononitrile + H2O (R03971, EC 2.3.2.2). Catalysed by gamma-glutamyltranspeptidase / glutathione hydrolase: ggt.
Dhurrin => (S)-4-Hydroxymandelonitrile. Dhurrin + H2O <=> (S)-4-Hydroxymandelonitrile + beta-D-Glucose (R10035, EC 3.2.1.21). Catalysed by beta-glucosidase: EXU85_13320, EXU85_21075; beta-glucosidase: EXU85_14895.
Glycine <=> L-Serine. 5,10-Methylenetetrahydrofolate + Glycine + H2O <=> Tetrahydrofolate + L-Serine (R00945, EC 2.1.2.1). Catalysed by glycine hydroxymethyltransferase: EXU85_32815.
Prunasin => Mandelonitrile. Prunasin + H2O <=> Mandelonitrile + D-Glucose (R02558, EC 3.2.1.21). Catalysed by beta-glucosidase: EXU85_13320, EXU85_21075; beta-glucosidase: EXU85_14895.
Amygdalin => Prunasin. Prunasin + D-Glucose <=> Amygdalin + H2O (R02985, EC 3.2.1.21). Catalysed by beta-glucosidase: EXU85_13320, EXU85_21075; beta-glucosidase: EXU85_14895.
Lotaustralin => (2R)-2-Hydroxy-2-methylbutanenitrile. Lotaustralin + H2O <=> (2R)-2-Hydroxy-2-methylbutanenitrile + beta-D-Glucose (R10039, EC 3.2.1.21). Catalysed by beta-glucosidase: EXU85_13320, EXU85_21075; beta-glucosidase: EXU85_14895.
Linamarin => Acetone cyanohydrin. Linamarin + H2O <=> Acetone cyanohydrin + beta-D-Glucose (R10040, EC 3.2.1.21). Catalysed by beta-glucosidase: EXU85_13320, EXU85_21075; beta-glucosidase: EXU85_14895.
